Quinolate metabolism in Myiagra hebetior

Class: Secondary metabolite metabolism. Proteins placed by automatic annotation (unreviewed entries).

Member: aminocarboxymuconate-semialdehyde decarboxylase (EC 4.1.1.45). Genes: Acmsd (MYIHEB_R02154, A0A7K9IQ56)
  (2Z,4Z)-2-amino-3-carboxymuconate 6-semialdehyde + H(+) = 2-aminomuconate 6-semialdehyde + CO2 [RHEA:16557]
